One subsystem of EMBL GEMs Palleronia marisminoris CECT 7066, a genome-scale metabolic model of Palleronia marisminoris CECT 7066: 11 reactions and 13 genes.
The model file names no subsystems; reactions are grouped by the subsystem or pathway that their identifiers have in BiGG, VMH, KEGG or MetaCyc, so a group may be only a fragment of its pathway.

- CoA + S Succinyldihydrolipoamide => Succinyl-CoA + Dihydrolipoamide in the cytosol. Oxoglutarate dehydrogenase (dihydrolipoamide S-succinyltransferase) (EC 2.3.1.61), encoded by WP_085853019.1.
- ATP + CoA + Succinate <=> ADP + Phosphate + Succinyl-CoA in the cytosol. Succinyl-CoA synthetase (ADP-forming) (EC 6.2.1.5), encoded by WP_085853014.1 and WP_085853016.1.
- Fumarate + H2O <=> L-Malate in the cytosol. Fumarase (EC 4.2.1.2), encoded by WP_085854898.1.
- L-Malate + NAD+ <=> H+ + NADH + Oxaloacetate in the cytosol. Malate dehydrogenase (EC 1.1.1.37), encoded by WP_085853013.1 or WP_085853597.1.
- Acetyl-CoA + H2O + Oxaloacetate => Citrate + CoA + H+ in the cytosol. Citrate synthase (EC 2.3.3.3), encoded by WP_085852495.1.
- Citrate <=> Isocitrate in the cytosol. Aconitase (EC 4.2.1.3), encoded by WP_085852543.1.
- Cis-Aconitate + H2O <=> Isocitrate in the cytosol. Aconitase (half-reaction B, Isocitrate hydro-lyase) (EC 4.2.1.3), encoded by WP_085852543.1.
- Isocitrate + NADP+ <=> 2-Oxoglutarate + CO2 + NADPH in the cytosol. Isocitrate dehydrogenase (NADP) (EC 1.1.1.42), encoded by WP_085852111.1 or WP_085852112.1.
- 2-Oxoglutarate + CoA + NAD+ => CO2 + NADH + Succinyl-CoA in the cytosol. 2-Oxogluterate dehydrogenase (EC 2.3.1.61), encoded by WP_085853018.1 and WP_085853019.1 and WP_085854973.1.
- Citrate <=> Cis-Aconitate + H2O in the cytosol. Aconitase (half-reaction A, Citrate hydro-lyase) (EC 4.2.1.3), encoded by WP_085852543.1.
- FADH2 + Fumarate => FAD + Succinate in the cytosol. Succinate dehydrogenase (EC 1.3.5.1), encoded by WP_085852744.1.

Subsystem: Citric Acid Cycle